Pyridoxine 5'-phosphate biosynthesis in Slackia piriformis YIT 12062

Class: Cofactor biosynthesis. Proteins placed by automatic annotation (unreviewed entries).

Sub-pathway: pyridoxine 5'-phosphate from D-erythrose 4-phosphate
Step 3 of 5: phosphoserine transaminase (EC 2.6.1.52). Genes: serC (HMPREF9451_01609, K0YUH7)
  4-(phosphooxy)-L-threonine + 2-oxoglutarate = (R)-3-hydroxy-2-oxo-4-phosphooxybutanoate + L-glutamate [RHEA:16573]
  O-phospho-L-serine + 2-oxoglutarate = 3-phosphooxypyruvate + L-glutamate [RHEA:14329]
